A KEGG organism pathway
Organism: Parasalinivibrio latis (Prokaryotes > Bacteria > other Gammaproteobacteria > Parasalinivibrio)
Derived from the reference map by orthology, which does not show that the pathway is active here.
Only part of this genome's gene assignments is listed here.

Reaction sequence 1
1) UDP-N-acetyl-alpha-D-glucosamine => UDP-3-O-(3-hydroxytetradecanoyl)-N-acetylglucosamine. (3R)-3-Hydroxytetradecanoyl-[acyl-carrier protein] + UDP-N-acetyl-alpha-D-glucosamine <=> Acyl-carrier protein + UDP-3-O-(3-hydroxytetradecanoyl)-N-acetylglucosamine (R04567, EC 2.3.1.129). Catalysed by UDP-N-acetylglucosamine acyltransferase: lpxA (NF212_13635).
2) UDP-3-O-(3-hydroxytetradecanoyl)-N-acetylglucosamine => UDP-3-O-(3-hydroxytetradecanoyl)-D-glucosamine. UDP-3-O-(3-hydroxytetradecanoyl)-N-acetylglucosamine + H2O <=> UDP-3-O-(3-hydroxytetradecanoyl)-D-glucosamine + Acetate (R04587, EC 3.5.1.108). Catalysed by UDP-3-O-[3-hydroxymyristoyl] N-acetylglucosamine deacetylase: lpxC (NF212_02080).
3) UDP-3-O-(3-hydroxytetradecanoyl)-D-glucosamine => UDP-2,3-bis(3-hydroxytetradecanoyl)glucosamine. UDP-3-O-(3-hydroxytetradecanoyl)-D-glucosamine + (3R)-3-Hydroxytetradecanoyl-[acyl-carrier protein] <=> UDP-2,3-bis(3-hydroxytetradecanoyl)glucosamine + Acyl-carrier protein (R04550, EC 2.3.1.191). Catalysed by UDP-3-O-[3-hydroxymyristoyl] glucosamine N-acyltransferase: lpxD (NF212_13645).
4) UDP-2,3-bis(3-hydroxytetradecanoyl)glucosamine => Lipid X. UDP-2,3-bis(3-hydroxytetradecanoyl)glucosamine + H2O <=> UMP + Lipid X (R04549, EC 3.6.1.54). Catalysed by UDP-2,3-diacylglucosamine hydrolase: lpxH (NF212_11755).
5) UDP-2,3-bis(3-hydroxytetradecanoyl)glucosamine + Lipid X => Lipid A disaccharide. UDP-2,3-bis(3-hydroxytetradecanoyl)glucosamine + Lipid X <=> UDP + Lipid A disaccharide (R04606, EC 2.4.1.182). Catalysed by lipid-A-disaccharide synthase: lpxB (NF212_13630).
6) Lipid A disaccharide => 2,3,2'3'-Tetrakis(3-hydroxytetradecanoyl)-D-glucosaminyl-1,6-beta-D-glucosamine 1,4'-bisphosphate. ATP + Lipid A disaccharide <=> ADP + 2,3,2'3'-Tetrakis(3-hydroxytetradecanoyl)-D-glucosaminyl-1,6-beta-D-glucosamine 1,4'-bisphosphate (R04657, EC 2.7.1.130). Catalysed by tetraacyldisaccharide 4'-kinase: lpxK (NF212_07670).
7) 2,3,2'3'-Tetrakis(3-hydroxytetradecanoyl)-D-glucosaminyl-1,6-beta-D-glucosamine 1,4'-bisphosphate => 3-Deoxy-D-manno-octulosonyl-lipid IV(A). 2,3,2'3'-Tetrakis(3-hydroxytetradecanoyl)-D-glucosaminyl-1,6-beta-D-glucosamine 1,4'-bisphosphate + CMP-3-deoxy-D-manno-octulosonate <=> 3-Deoxy-D-manno-octulosonyl-lipid IV(A) + CMP (R04658, EC 2.4.99.12). Catalysed by 3-deoxy-D-manno-octulosonic-acid transferase: waaA (NF212_15790).
8) 3-Deoxy-D-manno-octulosonyl-lipid IV(A) => KDO2-lipid IVA. 3-Deoxy-D-manno-octulosonyl-lipid IV(A) + CMP-3-deoxy-D-manno-octulosonate <=> KDO2-lipid IVA + CMP (R05074, EC 2.4.99.13). Catalysed by 3-deoxy-D-manno-octulosonic-acid transferase: waaA.
9) KDO2-lipid IVA => Lauroyl-KDO2-lipid IV(A). Dodecanoyl-[acyl-carrier protein] + KDO2-lipid IVA <=> Lauroyl-KDO2-lipid IV(A) + Acyl-carrier protein (R05146, EC 2.3.1.241). Catalysed by Kdo2-lipid IVA lauroyltransferase/acyltransferase: lpxL (NF212_14860).
10) Lauroyl-KDO2-lipid IV(A) => KDO2-lipid A. Tetradecanoyl-[acp] + Lauroyl-KDO2-lipid IV(A) <=> KDO2-lipid A + Acyl-carrier protein (R05075, EC 2.3.1.243). Catalysed by lauroyl-Kdo2-lipid IVA myristoyltransferase: lpxM (NF212_15755).

Further reactions
  1-Dephospho-KDO2-lipid A => 1-PEtN-KDO2-lipid A. Phosphatidylethanolamine + 1-Dephospho-KDO2-lipid A <=> Diacylglycerol + 1-PEtN-KDO2-lipid A (R12202, EC 2.7.8.43). Catalysed by lipid A ethanolaminephosphotransferase: eptA (NF212_18220).
  (9Z)-Hexadec-9-enoyl-KDO2-lipid IV(A) => Palmitoleoyl-myristoyl-KDO2-lipid A. Tetradecanoyl-[acp] + (9Z)-Hexadec-9-enoyl-KDO2-lipid IV(A) <=> Palmitoleoyl-myristoyl-KDO2-lipid A + Acyl-carrier protein (R12197, EC 2.3.1.243). Catalysed by lauroyl-Kdo2-lipid IVA myristoyltransferase: lpxM.
  KDO2-lipid A => KDO2-lipid A 1-(2-aminoethyl diphosphate). Phosphatidylethanolamine + KDO2-lipid A <=> Diacylglycerol + KDO2-lipid A 1-(2-aminoethyl diphosphate) (R11555, EC 2.7.8.43). Catalysed by lipid A ethanolaminephosphotransferase: eptA.
  KDO2-lipid A 1-(2-aminoethyl diphosphate) => KDO2-lipid A 1,4'-bis(2-aminoethyl diphosphate). Phosphatidylethanolamine + KDO2-lipid A 1-(2-aminoethyl diphosphate) <=> Diacylglycerol + KDO2-lipid A 1,4'-bis(2-aminoethyl diphosphate) (R11557, EC 2.7.8.43). Catalysed by lipid A ethanolaminephosphotransferase: eptA.
  Octadecanoyl-[acyl-carrier protein] + H. pylori KDO2-lipid IVA <=> Stearoyl-KDO2-lipid IVA + Acyl-carrier protein (R12193, EC 2.3.1.-). Catalysed by Kdo2-lipid IVA lauroyltransferase/acyltransferase: lpxL.
  3-Deoxy-D-manno-octulosonyl-lipid IV(A) + CMP-3-deoxy-D-manno-octulosonate <=> Di[3-deoxy-D-manno-octulosonyl]-lipid IV(A) + CMP (R06285, EC 2.4.99.13). Catalysed by 3-deoxy-D-manno-octulosonic-acid transferase: waaA.

Other genes on the map
  waaF (NF212_15785): lipopolysaccharide heptosyltransferase II [K02843; EC 2.4.99.24]
  NF212_15750: O-antigen ligase family protein [K02847; EC 2.4.99.26]

The pathway described above: Lipopolysaccharide biosynthesis - Parasalinivibrio latis
KEGG pathway plas00540
Class: Metabolism > Glycan biosynthesis and metabolism

Lipopolysaccharide (LPS) is the major component of the outer membrane of Gram-negative bacteria consisting of three domains: a hydrophobic anchor called lipid A, a non-repeating core oligosaccharide (OS) and a repetitive glycan polymer called O-antigen or O-polysaccharide (O-PS). The enzymes for the biosynthesis of lipid A are well conserved among Gram-negative bacterial species. The core OS connecting lipid A with O-antigen is divided into inner and outer parts. Five core types, K-12 and R1-R4, are identified in Escherichia coli, with the common inner part composed of Kdo (ketodeoxyoctulosonic acid) and Hep (heptose) residues and the outer part made of various sugar residues. O-antigen is the most variable part used for serotyping of pathogenic Escherichia coli, where about 170 types are known. All three domains are involved in toxicity, pathogenicity, antimicrobial resistance and other activities.

Modules complete in this genome
  KDO2-lipid A biosynthesis, Raetz pathway, LpxL-LpxM type (M00060)
